# Flagellar assembly - Sinorhizobium sojae
KEGG pathway esj02040
Organism: Sinorhizobium sojae (Prokaryotes > Bacteria > Alphaproteobacteria > Sinorhizobium)
Projected from a reference pathway through KEGG orthologs, so not all of it need apply to this organism.
Class: Cellular Processes > Cell motility

Genes
* SJ05684_c02530: Flagellar hook-basal body complex protein FliE [K02408]
* SJ05684_c02380: Flagellar M-ring protein FliF [K02409]
* SJ05684_c02430: Flagellar motor switch protein FliG [K02410]
* SJ05684_c02490: Flagellum-specific ATP synthase FliI [K02412; EC 7.4.2.8]
* SJ05684_c02590: Flagellar biosynthesis protein FliL [K02415]
* SJ05684_c02450: Flagellar motor switch protein FliM [K02416]
* SJ05684_c02440: Flagellar motor switch protein FliN [K02417]
* SJ05684_c02600: Flagellar biosynthesis protein FliP [K02419]
* SJ05684_b47540: Flagellar biosynthesis protein FliQ [K02420]
* SJ05684_c02770: Flagellar biosynthesis protein FliQ [K02420]
* SJ05684_c02790: Flagellar biosynthesis protein FliR [K02421]
* SJ05684_c02780: Flagellar biosynthesis protein FlhA [K02400]
* SJ05684_c02420: Flagellar biosynthesis protein FlhB [K02401]
* SJ05684_c02550: Flagellar basal-body P-ring formation protein FlgA [K02386]
* SJ05684_c02510: Flagellar basal-body rod protein FlgB [K02387]
* SJ05684_c02520: Flagellar basal-body rod protein FlgC [K02388]
* SJ05684_c02760: Flagellar basal-body rod modification protein FlgD [K02389]
* SJ05684_c02710: Flagellar hook protein FlgE [K02390]
* SJ05684_c02480: Flagellar basal-body rod protein FlgF [K02391]
* SJ05684_c02540: Flagellar hook protein FlgE [K02392]
* SJ05684_c02580: Flagellar L-ring protein FlgH [K02393]
* SJ05684_c02560: Flagellar P-ring protein FlgI [K02394]
* SJ05684_c02810: Flagellar protein FlgJ [peptidoglycan hydrolase] [K02395]
* SJ05684_c02720: Flagellar hook-associated protein FlgK [K02396]
* SJ05684_c02730: Flagellar hook-associated protein FlgL [K02397]
* SJ05684_c02620: Flagellin protein FlaA [K02406]
* SJ05684_c02630: Flagellin protein FlaA [K02406]
* SJ05684_c02640: Flagellin protein FlaASoluble lytic murein transglycosylase-related regulatory protein [K02406]
* SJ05684_c02460: Flagellar motor rotation protein MotA [K02556]
* SJ05684_c02660: Flagellar motor rotation protein MotB [K02557]
* SJ05684_c27980: Flagellar motor rotation protein MotB [K02557]
* SJ05684_c02670: Chemotaxis protein motC [K10564]
* SJ05684_c02680: Flagellar hook-length control protein FliK [K10565]
* SJ05684_c33030: L-Cystine ABC transporter, periplasmic cystine-binding protein [K02424]
* SJ05684_c23550: RNA polymerase sigma factor RpoD [K03086]
* SJ05684_c00140: RNA polymerase sigma-54 factor RpoN [K03092]
